Organism: Vanilla planifolia
Source: MapMan bin assignment (PLAZA 5.0)

Protein kinase (1):
HPP92_009835

Protein kinase (1):
HPP92_015598

Phosphatase (2):
HPP92_023830, HPP92_023891

Phosphatase (1):
HPP92_006775

MapMan bin: Photosynthesis > photophosphorylation > photosystem II > photosynthetic acclimation > regulatory phosphorylation
Identifier: 1.1.1.5.1
Parent bin: Photosynthesis > photophosphorylation > photosystem II > photosynthetic acclimation
Child terms with annotated genes: Photosynthesis > photophosphorylation > photosystem II > photosynthetic acclimation > regulatory phosphorylation > protein kinase (STN7) (1); Photosynthesis > photophosphorylation > photosystem II > photosynthetic acclimation > regulatory phosphorylation > protein kinase (STN8) (1); Photosynthesis > photophosphorylation > photosystem II > photosynthetic acclimation > regulatory phosphorylation > phosphatase (PPH1/TAP38) (2); Photosynthesis > photophosphorylation > photosystem II > photosynthetic acclimation > regulatory phosphorylation > phosphatase (PBCP) (1)
